Organism: Homo sapiens

Components:
1. TRIM49 (Tripartite motif-containing protein 49, UniProt P0CI25)
2. FBXO11 (F-box only protein 11, UniProt Q86XK2)
3. SCML4 (Sex comb on midleg-like protein 4, UniProt Q8N228)
4. LBHD1 (LBH domain-containing protein 1, UniProt Q9BQE6)
5. MYLK2 (Myosin light chain kinase 2, skeletal/cardiac muscle, UniProt Q9H1R3)

hu.MAP: huMAP3_14816.1
Evidence: machine learning method evidence used in automatic assertion (ECO:0008004)

Complex: Predicted complex FBXO11-LBHD1-MYLK2-SCML4 and others
Complex Portal accession: CPX-23792